A KEGG organism pathway
Organism: Kaustia mangrovi (Prokaryotes > Bacteria > Alphaproteobacteria > Kaustia)
Genes are placed on KEGG's reference pathway by orthology. The organism may not use every step.

[Interactions and regulation (reference wiring, genes placed by orthology)]
HW532_07435 [ptsH] activates HW532_07430 [manXa] by phosphorylation.
HW532_07430 [manXa] is linked to D-Mannose 6-phosphate (relation type not given).
D-Mannose is linked to HW532_07430 [manXa] (relation type not given).
Nitrogen is linked to ptsN (relation type not given).

[Genes]
HW532_07435: HPr family phosphocarrier protein [K02784]
HW532_07430: PTS sugar transporter subunit IIA [K02793; EC 2.7.1.191]
ptsP (HW532_10320): phosphoenolpyruvate--protein phosphotransferase [K08484; EC 2.7.3.9]
ptsN (HW532_07590): PTS IIA-like nitrogen regulatory protein PtsN [K02806; EC 2.7.1.-]

The pathway described above: Phosphotransferase system (PTS) - Kaustia mangrovi
KEGG pathway kmn02060
Class: Environmental Information Processing > Membrane transport

The phosphoenolpyruvate (PEP)-dependent phosphotransferase system (PTS) is a major mechanism used by bacteria for uptake of carbohydrates, particularly hexoses, hexitols, and disaccharides, where the source of energy is from PEP. The PTS consists of two general components, enzyme I (EI) and histidine phosphocarrier protein (HPr), and of membrane-bound sugar specific permeases (enzymes II). Each enzyme II (EII) complex consists of one or two hydrophobic integral membrane domains (domains C and D) and two hydrophilic domains (domains A and B). EII complexes may exist as distinct proteins or as a single multidomain protein. The PTS catalyzes the uptake of carbohydrates and their conversion into their respective phosphoesters during transport. There are four successive phosphoryl transfers in the PTS. Initial autophosphorylation of EI, using PEP as a substrate, is followed by transfer of the phosphoryl group from EI to HPr. EIIA catalyzes the self-phosphoryl transfer from HPr after which the phosphoryl group is transferred to histidine or cysteine residues of EIIB. The sugar is transported through the membrane-bound EIIC and is phosphorylated by the appropriate sugar-specific EIIB.
